One subsystem of AGORA2 Erysipelothrix rhusiopathiae ATCC 19414, a genome-scale metabolic model of Erysipelothrix rhusiopathiae ATCC 19414, version 2.01: 6 reactions.

1. Cobinamide adenyltransferase, EC 2.5.1.17
   ATP + Cobinamide + H+ ⇌ Adenosyl cobinamide + triphosphate(5-)  (cytosol)
   MetaNetX MNXR81868

2. Adenosyl cobinamide kinase, EC 2.7.1.156
   Adenosyl cobinamide + ATP → Adenosyl cobinamide phosphate + ADP + H+  (cytosol)
   MetaNetX MNXR81559

3. Adenosyl cobinamide phosphate guanyltransferase, EC 2.7.1.156
   Adenosyl cobinamide phosphate + GTP + H+ → Adenosine-GDP-cobinamide + Diphosphate  (cytosol)
   MetaNetX MNXR356

4. Adenosylcobalamin 5-phosphate synthase, EC 3.1.3.73
   Adenosine-GDP-cobinamide + N1-(alpha-D-ribosyl)-5,6-dimethylbenzimidazole → Adenosylcobalamin + GMP + H+  (cytosol)
   MetaNetX MNXR81563

5. Oxygen Independent coproporphyrinogen-III oxidase, EC 1.3.99.22
   2 S-Adenosyl-L-methionine + Coproporphyrinogen III → 2 CO2 + 2 5-Deoxyadenosine + 2 L-methionine + Protoporphyrinogen IX  (cytosol)
   MetaNetX MNXR1273

6. alpha-ribazole 5-phosphate phosphatase, EC 3.1.3.-
   N1-(5-Phospho-alpha-D-ribosyl)-5,6-dimethylbenzimidazole + H2O → phosphate + N1-(alpha-D-ribosyl)-5,6-dimethylbenzimidazole  (cytosol)
   MetaNetX MNXR4671

Subsystem: Vitamin B12 metabolism